RNA biosynthesis > RNA polymerase II-dependent transcription > transcription elongation > PAF1C transcription initiation and elongation complex > component VIP6/CTR9
Oropetium thomaeum, MapMan bin assignment (PLAZA 5.0)

Identifier: 15.3.5.1.4
Parent bin: RNA biosynthesis > RNA polymerase II-dependent transcription > transcription elongation > PAF1C transcription initiation and elongation complex

Genes assigned to this bin (1):
- Ot_Chr1_g11124
